Lelliottia_amnigena_S34_bc34__testmultiplegenomes_RAST_fbamodel_SEED_model (TheMEMOLab/SalmonMicrobialGenomeAtlas_SMGA): Streptomycin biosynthesis
Organism: Lelliottia amnigena
6 reactions and 8 genes.
The model file names no subsystems; reactions are grouped by the subsystem or pathway that their identifiers have in BiGG, VMH, KEGG or MetaCyc, so a group may be only a fragment of its pathway.

reaction | equation | compartment | EC | gene rule | PMID
rxn00216_c0: ATP:D-glucose 6-phosphotransferase | ATP + D-Glucose <=> ADP + H+ + D-glucose-6-phosphate | cytosol_0 | 2.7.1.1, 2.7.1.2 | Lelliottia_amnigena_S34_bc34__testmultiplegenomes.RAST.CDS.3066 or Lelliottia_amnigena_S34_bc34__testmultiplegenomes.RAST.CDS.3067 | -
rxn01675_c0: dTTP:alpha-D-glucose-1-phosphate thymidylyltransferase | Glucose-1-phosphate + TTP => PPi + dTDPglucose | cytosol_0 | 2.7.7.24 | Lelliottia_amnigena_S34_bc34__testmultiplegenomes.RAST.CDS.2727 | -
rxn01997_c0: dTDPglucose 4,6-hydro-lyase | dTDPglucose => H2O + dTDP-4-oxo-6-deoxy-D-glucose | cytosol_0 | 4.2.1.46 | Lelliottia_amnigena_S34_bc34__testmultiplegenomes.RAST.CDS.2729 | -
rxn02000_c0: dTDP-4-dehydro-6-deoxy-D-glucose 3,5-epimerase | dTDP-4-oxo-6-deoxy-D-glucose <=> dTDP-4-oxo-L-rhamnose | cytosol_0 | 5.1.3.13 | Lelliottia_amnigena_S34_bc34__testmultiplegenomes.RAST.CDS.2726 | -
rxn02003_c0: dTDP-6-deoxy-L-mannose:NADP+ 4-oxidoreductase | NADP + dTDP-rhamnose <=> NADPH + H+ + dTDP-4-oxo-L-rhamnose | cytosol_0 | 1.1.1.133 | Lelliottia_amnigena_S34_bc34__testmultiplegenomes.RAST.CDS.2728 | -
rxn00883_c0: 1D myo Inositol 3 phosphate phosphohydrolase | H2O + Inositol 3-phosphate => Phosphate + L-Inositol | cytosol_0 | 3.1.3.25 | Lelliottia_amnigena_S34_bc34__testmultiplegenomes.RAST.CDS.3228 or Lelliottia_amnigena_S34_bc34__testmultiplegenomes.RAST.CDS.3227 | -

Genes: Lelliottia_amnigena_S34_bc34__testmultiplegenomes.RAST.CDS.3066, Lelliottia_amnigena_S34_bc34__testmultiplegenomes.RAST.CDS.3067, Lelliottia_amnigena_S34_bc34__testmultiplegenomes.RAST.CDS.2726, Lelliottia_amnigena_S34_bc34__testmultiplegenomes.RAST.CDS.2729, Lelliottia_amnigena_S34_bc34__testmultiplegenomes.RAST.CDS.2727, Lelliottia_amnigena_S34_bc34__testmultiplegenomes.RAST.CDS.3228, Lelliottia_amnigena_S34_bc34__testmultiplegenomes.RAST.CDS.3227, Lelliottia_amnigena_S34_bc34__testmultiplegenomes.RAST.CDS.2728